Protein biosynthesis > ribosome biogenesis > large ribosomal subunit (LSU) > LSU proteome > component RPL12
Tarenaya hassleriana, MapMan bin assignment (PLAZA 5.0)

Identifier: 17.1.2.1.12
Parent bin: Protein biosynthesis > ribosome biogenesis > large ribosomal subunit (LSU) > LSU proteome

Genes assigned to this bin (3):
- THA.LOC104810858
- THA.LOC104814827
- THA.LOC104823448
